Putrescine degradation in Furnarius figulus

Class: Amine and polyamine degradation. Proteins placed by automatic annotation (unreviewed entries).

Sub-pathway: N-acetylputrescine from putrescine
Step 1 of 1: diamine N-acetyltransferase (EC 2.3.1.57). Genes: Sat1 (FURFIG_R13970, A0A7K5AVK1)
  an alkane-alpha,omega-diamine + acetyl-CoA = an N-acetylalkane-alpha,omega-diamine + CoA + H(+) [RHEA:11116]
  spermidine + acetyl-CoA = N(1)-acetylspermidine + CoA + H(+) [RHEA:28150]
  spermine + acetyl-CoA = N(1)-acetylspermine + CoA + H(+) [RHEA:33099]
